Thiamine metabolism - Hydrogenimonas thermophila
KEGG pathway htm00730
Organism: Hydrogenimonas thermophila (Prokaryotes > Bacteria > Campylobacterota > Hydrogenimonas)
Derived from the reference map by orthology, which does not show that the pathway is active here.
Class: Metabolism > Metabolism of cofactors and vitamins

[Thiamine biosynthesis, archaea, AIR (+ NAD+) => TMP/TPP (module M00896, partly present)]
1. Glycine + NAD+ => ADP-5-ethyl-4-methylthiazole-2-carboxylate. Reaction R12026. No gene is listed for this step.
2. ADP-5-ethyl-4-methylthiazole-2-carboxylate => 2-(2-Carboxy-4-methylthiazol-5-yl)ethyl phosphate. Reaction R10711. No gene is listed for this step.
3. New starting compound: Aminoimidazole ribotide => 4-Amino-2-methyl-5-(phosphooxymethyl)pyrimidine. Aminoimidazole ribotide + S-Adenosyl-L-methionine <=> 4-Amino-2-methyl-5-(phosphooxymethyl)pyrimidine + 5'-Deoxyadenosine + L-Methionine + Formate + CO (R03472, EC 4.1.99.17). Catalysed by phosphomethylpyrimidine synthase: thiC (RZR91_09605).
4. 4-Amino-2-methyl-5-(phosphooxymethyl)pyrimidine => 4-Amino-5-hydroxymethyl-2-methylpyrimidine diphosphate. Reaction R04509. No gene is listed for this step.
5. 4-Amino-5-hydroxymethyl-2-methylpyrimidine diphosphate + 2-(2-Carboxy-4-methylthiazol-5-yl)ethyl phosphate => Thiamin monophosphate. 4-Amino-5-hydroxymethyl-2-methylpyrimidine diphosphate + 2-(2-Carboxy-4-methylthiazol-5-yl)ethyl phosphate <=> Thiamin monophosphate + Diphosphate + CO2 (R10712, EC 2.5.1.3). Catalysed by thiamine-phosphate pyrophosphorylase: RZR91_04865, RZR91_06310.
6. Thiamin monophosphate => Thiamin diphosphate. ATP + Thiamin monophosphate <=> ADP + Thiamin diphosphate (R00617, EC 2.7.4.16). Catalysed by thiamine-monophosphate kinase: RZR91_07700.

[Further reactions]
- 1-Deoxy-D-xylulose 5-phosphate + Iminoglycine + Thiocarboxy-[sulfur-carrier protein] => 2-[(2R,5Z)-2-Carboxy-4-methylthiazol-5(2H)-ylidene]ethyl phosphate. 1-Deoxy-D-xylulose 5-phosphate + Iminoglycine + Thiocarboxy-[sulfur-carrier protein] <=> 2-[(2R,5Z)-2-Carboxy-4-methylthiazol-5(2H)-ylidene]ethyl phosphate + Sulfur-carrier protein + 2 H2O (R10247, EC 2.8.1.10). Catalysed by thiazole synthase: RZR91_11980.
- 4-Amino-5-hydroxymethyl-2-methylpyrimidine diphosphate + 4-Methyl-5-(2-phosphooxyethyl)thiazole => Thiamin monophosphate. 4-Amino-5-hydroxymethyl-2-methylpyrimidine diphosphate + 4-Methyl-5-(2-phosphooxyethyl)thiazole <=> Diphosphate + Thiamin monophosphate (R03223, EC 2.5.1.3). Catalysed by thiamine-phosphate pyrophosphorylase: RZR91_04865, RZR91_06310.
- Thiamin diphosphate => Thiamin triphosphate. Thiamin diphosphate + ADP <=> Thiamin triphosphate + AMP (R11319, EC 2.7.4.3). Catalysed by adenylate kinase: RZR91_09240.
- D-Glyceraldehyde 3-phosphate + Pyruvate => 1-Deoxy-D-xylulose 5-phosphate. Pyruvate + D-Glyceraldehyde 3-phosphate <=> 1-Deoxy-D-xylulose 5-phosphate + CO2 (R05636, EC 2.2.1.7). Catalysed by 1-deoxy-D-xylulose-5-phosphate synthase: dxs (RZR91_02180).
- [Enzyme]-cysteine + L-Cysteine => [Enzyme]-S-sulfanylcysteine. [Enzyme]-cysteine + L-Cysteine <=> [Enzyme]-S-sulfanylcysteine + L-Alanine (R07460, EC 2.8.1.7). Catalysed by cysteine desulfurase: RZR91_12305.
